EMBL GEMs Brevibacterium mcbrellneri ATCC 49030: Nucleotides and nucleic acids
Organism: Brevibacterium mcbrellneri ATCC 49030
5 reactions and 1 gene.
The model file names no subsystems; reactions are grouped by the subsystem or pathway that their identifiers have in BiGG, VMH, KEGG or MetaCyc, so a group may be only a fragment of its pathway.

- H2O + 3'-AMP => Adenosine + Phosphate in the cytosol. 3  nucleotidase  3  AMP (EC 3.1.3.6), encoded by WP_005881806.1.
- H2O + 3'-UMP => Phosphate + Uridine in the cytosol. 3  nucleotidase  3  UMP (EC 3.1.3.6), encoded by WP_005881806.1.
- H2O + 3'-cmp => Cytidine + Phosphate in the cytosol. 3  nucleotidase  3  cMP (EC 3.1.3.6), encoded by WP_005881806.1.
- H2O + 3'-GMP => Guanosine + Phosphate in the cytosol. 3  nucleotidase  guanosine 3  phosphate (EC 3.1.3.6), encoded by WP_005881806.1.
- ATP + Deoxycytidine => ADP + DCMP + H+ in the cytosol. Deoxycytidine kinase (EC 2.7.1.145, 2.7.1.213, 2.7.1.74), no gene assigned.